# Protein modification > lipidation > glycophosphatidylinositol (GPI) anchor addition > GPI pre-assembly > GPI N-acetylglucosamine transferase complex

Organism: Medicago truncatula
Source: MapMan bin assignment (PLAZA 5.0)

Protein modification > lipidation > glycophosphatidylinositol (GPI) anchor addition > GPI pre-assembly > GPI N-acetylglucosamine transferase complex > component PIG-A (2):
Medtr4g089065 Medtr2g095220

Protein modification > lipidation > glycophosphatidylinositol (GPI) anchor addition > GPI pre-assembly > GPI N-acetylglucosamine transferase complex > component PIG-C (1):
Medtr3g077990

Protein modification > lipidation > glycophosphatidylinositol (GPI) anchor addition > GPI pre-assembly > GPI N-acetylglucosamine transferase complex > component PIG-H (3):
Medtr7g006210, Medtr8g446540, Medtr7g005770

Protein modification > lipidation > glycophosphatidylinositol (GPI) anchor addition > GPI pre-assembly > GPI N-acetylglucosamine transferase complex > component PIG-P (2):
- Medtr2g022850
- Medtr2g084540

Protein modification > lipidation > glycophosphatidylinositol (GPI) anchor addition > GPI pre-assembly > GPI N-acetylglucosamine transferase complex > component PIG-Q (1):
Medtr7g090600

Protein modification > lipidation > glycophosphatidylinositol (GPI) anchor addition > GPI pre-assembly > GPI N-acetylglucosamine transferase complex > component PIG-Y (2):
- Medtr3g018660
- Medtr7g102340

Identifier: 18.3.4.1.1
Parent bin: Protein modification > lipidation > glycophosphatidylinositol (GPI) anchor addition > GPI pre-assembly
Child terms with annotated genes: Protein modification > lipidation > glycophosphatidylinositol (GPI) anchor addition > GPI pre-assembly > GPI N-acetylglucosamine transferase complex > component PIG-A (2); Protein modification > lipidation > glycophosphatidylinositol (GPI) anchor addition > GPI pre-assembly > GPI N-acetylglucosamine transferase complex > component PIG-C (1); Protein modification > lipidation > glycophosphatidylinositol (GPI) anchor addition > GPI pre-assembly > GPI N-acetylglucosamine transferase complex > component PIG-H (3); Protein modification > lipidation > glycophosphatidylinositol (GPI) anchor addition > GPI pre-assembly > GPI N-acetylglucosamine transferase complex > component PIG-P (2); Protein modification > lipidation > glycophosphatidylinositol (GPI) anchor addition > GPI pre-assembly > GPI N-acetylglucosamine transferase complex > component PIG-Q (1); Protein modification > lipidation > glycophosphatidylinositol (GPI) anchor addition > GPI pre-assembly > GPI N-acetylglucosamine transferase complex > component PIG-Y (2)
